A KEGG organism pathway
Organism: Uloborus diversus (Eukaryotes > Animals > other Arthropods > Chelicerates)
The steps and any description are KEGG's general ones. This genome's genes are matched to them by orthology.
Only part of this genome's gene assignments is listed here.

Reactions
  cis-4-Hydroxy-D-proline => 1-Pyrroline-4-hydroxy-2-carboxylate. cis-4-Hydroxy-D-proline + Oxygen <=> 1-Pyrroline-4-hydroxy-2-carboxylate + Hydrogen peroxide (R04221, EC 1.4.3.3). Catalysed by D-amino-acid oxidase: Daao2 (129217402).
  D-Ornithine => 5-Amino-2-oxopentanoic acid. D-Ornithine + H2O + Oxygen <=> 5-Amino-2-oxopentanoic acid + Ammonia + Hydrogen peroxide (R02457, EC 1.4.3.3). Catalysed by D-amino-acid oxidase: Daao2.
  D-Arginine => 5-Guanidino-2-oxopentanoate. D-Arginine + H2O + Oxygen <=> 5-Guanidino-2-oxopentanoate + Ammonia + Hydrogen peroxide (R02923, EC 1.4.3.3). Catalysed by D-amino-acid oxidase: Daao2.
  D-Aspartate => Oxaloacetate. D-Aspartate + H2O + Oxygen <=> Oxaloacetate + Ammonia + Hydrogen peroxide (R00359, EC 1.4.3.1). Catalysed by D-aspartate oxidase: Daao1 (129219742).
  D-Glutamine => D-Glutamate. D-Glutamine + H2O <=> D-Glutamate + Ammonia (R01579, EC 3.5.1.2). Catalysed by glutaminase: GLS (129228381).
  D-Proline => 1-Pyrroline-2-carboxylate. D-Proline + Oxygen <=> 1-Pyrroline-2-carboxylate + Hydrogen peroxide (R02894, EC 1.4.3.3). Catalysed by D-amino-acid oxidase: Daao2.

Name of this pathway: D-Amino acid metabolism - Uloborus diversus
KEGG pathway udv00470
Class: Metabolism > Metabolism of other amino acids
